Exopolysaccharide biosynthesis - Acinetobacter dispersus
KEGG pathway ads00543
Organism: Acinetobacter dispersus (Prokaryotes > Bacteria > other Gammaproteobacteria > Acinetobacter)
The steps and any description are KEGG's general ones. This genome's genes are matched to them by orthology.
Only part of this genome's gene assignments is listed here.
Class: Metabolism > Glycan biosynthesis and metabolism

Extracellular polysaccharides or exopolysaccharides (EPS) are diverse macromolecules synthesized by microorganisms and secreted into the surrounding environment. Major parts of biofilms for bacterial communities are formed by exopolysaccharides, such as colonic acid, alginate, Psl polysaccharide, poly-N-acetyl-glucosamine and vibrio polysaccharide. Other examples of EPSs include amylovoran and stewartan in plant-pathogenic bacteria, as well as industrially used xanthan.

Genes:
* cysE (FPL17_07165): serine O-acetyltransferase [K00640; EC 2.3.1.30]
* FPL17_08670: serine acetyltransferase [K00640; EC 2.3.1.30]
* pgaC (FPL17_00350): poly-beta-1,6-N-acetyl-D-glucosamine synthase [K11936; EC 2.4.1.-]
